Fatty acid beta-oxidation in Actinomadura macrotermitis

Class: Lipid metabolism. Proteins placed by automatic annotation (unreviewed entries).

Member: 3-hydroxyacyl-CoA dehydrogenase (EC 1.1.1.35). Genes: fadB (ACRB68_60700, A0A7K0C3H2)
  a (3S)-3-hydroxyacyl-CoA + NAD(+) = a 3-oxoacyl-CoA + NADH + H(+) [RHEA:22432]
